# Protein biosynthesis > ribosome biogenesis > large ribosomal subunit (LSU) > LSU proteome > component RPL37a

Organism: Vanilla planifolia
Source: MapMan bin assignment (PLAZA 5.0)

Genes assigned to this bin (3):
- HPP92_006327
- HPP92_024171
- HPP92_027878

Identifier: 17.1.2.1.40
Parent bin: Protein biosynthesis > ribosome biogenesis > large ribosomal subunit (LSU) > LSU proteome
